Histidine metabolism in Clostridium cellulosi
Subsystem of EMBL GEMs Clostridium cellulosi, a genome-scale metabolic model of Clostridium cellulosi. It holds 10 reactions and 12 genes.
The model file names no subsystems; reactions are grouped by the subsystem or pathway that their identifiers have in BiGG, VMH, KEGG or MetaCyc, so a group may be only a fragment of its pathway.

- ATP + Alpha-D-Ribose 5-phosphate <=> AMP + H+ + 5-Phospho-alpha-D-ribose 1-diphosphate in the cytosol. Phosphoribosylpyrophosphate synthetase (EC 2.7.6.1), encoded by WP_034840364.1 or WP_052659814.1.
- ATP + 5-Phospho-alpha-D-ribose 1-diphosphate => Diphosphate + 1-(5-Phosphoribosyl)-ATP in the cytosol. ATP phosphoribosyltransferase (EC 2.4.2.17), encoded by WP_034835713.1.
- H2O + 1-(5-Phosphoribosyl)-ATP => H+ + Diphosphate + 1-(5-Phosphoribosyl)-AMP in the cytosol. Phosphoribosyl-ATP pyrophosphatase (EC 3.6.1.31), encoded by WP_034835731.1.
- H2O + 1-(5-Phosphoribosyl)-AMP => 1-(5-Phosphoribosyl)-5-[(5-phosphoribosylamino)methylideneamino]imidazole-4-carboxamide in the cytosol. Phosphoribosyl-AMP cyclohydrolase (EC 3.5.4.19), encoded by WP_084228734.1.
- 1-(5-Phosphoribosyl)-5-[(5-phosphoribosylamino)methylideneamino]imidazole-4-carboxamide <=> 5-[(5-phospho-1-deoxyribulos-1-ylamino)methylideneamino]-1-(5-phosphoribosyl)imidazole-4-carboxamide in the cytosol. 1-(5-phosphoribosyl)-5-[(5-phosphoribosylamino)methylideneamino)imidazole-4-carboxamide isomerase (EC 5.3.1.16), encoded by WP_034835723.1.
- L-Glutamine + 5-[(5-phospho-1-deoxyribulos-1-ylamino)methylideneamino]-1-(5-phosphoribosyl)imidazole-4-carboxamide => 5-Amino-1-(5-Phospho-D-ribosyl)imidazole-4-carboxamide + D-erythro-1-(Imidazol-4-yl)glycerol 3-phosphate + L-Glutamate + H+ in the cytosol. Imidazole-glycerol-3-phosphate synthase (EC 4.1.3.-), encoded by WP_045085475.1 or (WP_034835721.1 and WP_045085475.1).
- D-erythro-1-(Imidazol-4-yl)glycerol 3-phosphate => H2O + 3-(Imidazol-4-yl)-2-oxopropyl phosphate in the cytosol. Imidazoleglycerol-phosphate dehydratase (EC 4.2.1.19), encoded by WP_034835718.1.
- L-Glutamate + 3-(Imidazol-4-yl)-2-oxopropyl phosphate => 2-Oxoglutarate + L-Histidinol phosphate in the cytosol. Histidinol-phosphate transaminase (EC 2.6.1.9), encoded by WP_034835716.1.
- H2O + L-Histidinol phosphate => L-Histidinol + Phosphate in the cytosol. Histidinol-phosphatase (EC 3.1.3.15), encoded by WP_034835718.1 or WP_034836989.1.
- H2O + L-Histidinol + 2 Nicotinamide adenine dinucleotide => 3 H+ + L-Histidine + 2 Nicotinamide adenine dinucleotide - reduced in the cytosol. Histidinol dehydrogenase (EC 1.1.1.23), encoded by WP_045085983.1.

Genes: WP_034835713.1, WP_045085983.1, WP_034835718.1, WP_034836989.1, WP_034835716.1, WP_045085475.1, WP_034835721.1, WP_084228734.1, WP_034835731.1, WP_034835723.1, WP_034840364.1, WP_052659814.1